FAD biosynthesis in Thermococcus radiotolerans

Class: Cofactor biosynthesis. Proteins placed by automatic annotation (unreviewed entries).

Sub-pathway: FAD from FMN
Step 1 of 1: FAD synthase (EC 2.7.7.2). Genes: ribL (A3L10_06340, A0A2Z2N333)
  FMN + ATP + H(+) = FAD + diphosphate [RHEA:17237]
